Organism: Sulfuricaulis limicola. Proteins placed by automatic annotation (unreviewed entries).

Sub-pathway: L-homoserine from L-aspartate
Step 1 of 3: aspartate kinase (EC 2.7.2.4). Genes: SCL_1736 (A0A1B4XGZ0)
  L-aspartate + ATP = 4-phospho-L-aspartate + ADP [RHEA:23776]
Step 2 of 3: aspartate-semialdehyde dehydrogenase (EC 1.2.1.11). Genes: asd (SCL_1888, A0A1B4XHB3)
  L-aspartate 4-semialdehyde + phosphate + NADP(+) = 4-phospho-L-aspartate + NADPH + H(+) [RHEA:24284]
Step 3 of 3: homoserine dehydrogenase (EC 1.1.1.3). Genes: SCL_1487 (A0A1B4XG87)
  L-homoserine + NAD(+) = L-aspartate 4-semialdehyde + NADH + H(+) [RHEA:15757]

Sub-pathway: O-succinyl-L-homoserine from L-homoserine
Step 1 of 1: homoserine O-succinyltransferase (EC 2.3.1.46). Genes: metAS (SCL_2598, A0A1B4XJ87)
  L-homoserine + succinyl-CoA = O-succinyl-L-homoserine + CoA [RHEA:22008]

Sub-pathway: L-homocysteine from O-succinyl-L-homoserine
Step 1 of 1. Genes: metZ (SCL_0842, A0A1B4XED7)
  O-succinyl-L-homoserine + hydrogen sulfide = L-homocysteine + succinate [RHEA:27826]

Sub-pathway: L-methionine from L-homocysteine (MetH route)
Step 1 of 1: methionine synthase (EC 2.1.1.13). Genes: SCL_1904 (A0A1B4XHB4)
  (6S)-5-methyl-5,6,7,8-tetrahydrofolate + L-homocysteine = (6S)-5,6,7,8-tetrahydrofolate + L-methionine [RHEA:11172]

Pathway: L-methionine biosynthesis via de novo pathway (amino-acid biosynthesis) in Sulfuricaulis limicola.
